Pathway: Alanine, aspartate and glutamate metabolism - Agreia sp. COWG
KEGG pathway agx00250
Organism: Agreia sp. COWG (Prokaryotes > Bacteria > Actinomycetota > Agreia)
The steps and any description are KEGG's general ones. This genome's genes are matched to them by orthology.
Class: Metabolism > Amino acid metabolism

## GABA (gamma-Aminobutyrate) shunt (module M00027, partly present)
(1) L-Glutamate => 4-Aminobutanoate. Reaction R00261. No gene is listed for this step.
(2) 4-Aminobutanoate <=> Succinate semialdehyde. 4-Aminobutanoate + 2-Oxoglutarate <=> Succinate semialdehyde + L-Glutamate (R01648, EC 2.6.1.19). Catalysed by 4-aminobutyrate aminotransferase / (S)-3-amino-2-methylpropionate transaminase / 5-aminovalerate transaminase: gabT (AGREI_0337), gabT (AGREI_1838), gabT (AGREI_2781).
(3) Succinate semialdehyde => Succinate. Succinate semialdehyde + NAD+ + H2O <=> Succinate + NADH + H+ (R00713, EC 1.2.1.16). Catalysed by succinate-semialdehyde dehydrogenase / glutarate-semialdehyde dehydrogenase: sad (AGREI_0759). Alternatively: Succinate semialdehyde + NADP+ + H2O <=> Succinate + NADPH + H+ (R00714, EC 1.2.1.16, 1.2.1.79). Catalysed by succinate-semialdehyde dehydrogenase / glutarate-semialdehyde dehydrogenase: sad.

## Further reactions
L-Glutamate <=> Ammonia + 2-Oxoglutarate. L-Glutamate + NADP+ + H2O <=> 2-Oxoglutarate + Ammonia + NADPH + H+ (R00248, EC 1.4.1.13). Catalysed by glutamate synthase (NADPH) large chain: gltA (AGREI_1556); glutamate synthase (NADPH) small chain: gltB (AGREI_1555).
L-Glutamine + 2-Oxoglutarate => L-Glutamate. 2 L-Glutamate + NADP+ <=> L-Glutamine + 2-Oxoglutarate + NADPH + H+ (R00114, EC 1.4.1.13). Catalysed by glutamate synthase (NADPH) large chain: gltA; glutamate synthase (NADPH) small chain: gltB.
L-Glutamate => L-Glutamine. ATP + L-Glutamate + Ammonia <=> ADP + Orthophosphate + L-Glutamine (R00253, EC 6.3.1.2). Catalysed by glutamine synthetase: AGREI_0888, glnA (AGREI_1658), glnA (AGREI_1661).
L-Glutamine => Ammonia + L-Glutamate. L-Glutamine + H2O <=> L-Glutamate + Ammonia (R00256, EC 3.5.1.2, 6.3.5.5). Catalysed by carbamoyl-phosphate synthase large subunit: pyrAB (AGREI_1577); carbamoyl-phosphate synthase small subunit: pyrAA (AGREI_1578); phosphoribosylformylglycinamidine synthase subunit PurQ / glutaminase: purQ (AGREI_2717).
L-Glutamine => Carbamoyl phosphate. 2 ATP + L-Glutamine + HCO3- + H2O <=> 2 ADP + Orthophosphate + L-Glutamate + Carbamoyl phosphate (R00575, EC 6.3.5.5). Catalysed by carbamoyl-phosphate synthase large subunit: pyrAB; carbamoyl-phosphate synthase small subunit: pyrAA.
L-Glutamine => D-Glucosamine 6-phosphate. L-Glutamine + D-Fructose 6-phosphate <=> L-Glutamate + D-Glucosamine 6-phosphate (R00768, EC 2.6.1.16). Catalysed by glutamine---fructose-6-phosphate transaminase (isomerizing): glmS (AGREI_2396).
L-Glutamine => 5-Phosphoribosylamine. 5-Phosphoribosylamine + Diphosphate + L-Glutamate <=> L-Glutamine + 5-Phospho-alpha-D-ribose 1-diphosphate + H2O (R01072, EC 2.4.2.14). Catalysed by amidophosphoribosyltransferase: purF (AGREI_2708).
(S)-1-Pyrroline-5-carboxylate <=> L-Glutamate. (S)-1-Pyrroline-5-carboxylate + NAD+ + 2 H2O <=> L-Glutamate + NADH + H+ (R00707, EC 1.2.1.88). Catalysed by RHH-type transcriptional regulator, proline utilization regulon repressor / proline dehydrogenase / delta 1-pyrroline-5-carboxylate dehydrogenase: AGREI_0191, AGREI_2849.
(S)-1-Pyrroline-5-carboxylate <=> L-Glutamate. (S)-1-Pyrroline-5-carboxylate + NADP+ + 2 H2O <=> L-Glutamate + NADPH + H+ (R00708, EC 1.2.1.88). Catalysed by RHH-type transcriptional regulator, proline utilization regulon repressor / proline dehydrogenase / delta 1-pyrroline-5-carboxylate dehydrogenase: AGREI_0191, AGREI_2849.
Pyruvate => L-Alanine. L-Alanine + NAD+ + H2O <=> Pyruvate + Ammonia + NADH + H+ (R00396, EC 1.4.1.1). Catalysed by alanine dehydrogenase: ald (AGREI_2886).
L-Aspartate <=> Oxaloacetate. L-Aspartate + 2-Oxoglutarate <=> Oxaloacetate + L-Glutamate (R00355, EC 2.6.1.1). Catalysed by aspartate aminotransferase: aspC (AGREI_0574).
L-Aspartate => Oxaloacetate. L-Aspartate + H2O + Oxygen <=> Oxaloacetate + Ammonia + Hydrogen peroxide (R00357, EC 1.4.3.16). Catalysed by L-aspartate oxidase: nadB (AGREI_3139).
L-Asparagine => L-Aspartate. L-Asparagine + H2O <=> L-Aspartate + Ammonia (R00485, EC 3.5.1.1). Catalysed by L-asparaginase: ansA (AGREI_2516).
L-Aspartate => Fumarate. L-Aspartate <=> Fumarate + Ammonia (R00490, EC 4.3.1.1). Catalysed by aspartate ammonia-lyase: aspA (AGREI_1784).
L-Aspartate => N6-(1,2-Dicarboxyethyl)-AMP. GTP + IMP + L-Aspartate <=> GDP + Orthophosphate + N6-(1,2-Dicarboxyethyl)-AMP (R01135, EC 6.3.4.4). Catalysed by adenylosuccinate synthase: purA (AGREI_2729).
N6-(1,2-Dicarboxyethyl)-AMP => Fumarate. N6-(1,2-Dicarboxyethyl)-AMP <=> Fumarate + AMP (R01083, EC 4.3.2.2). Catalysed by adenylosuccinate lyase: purB (AGREI_3381).
L-Aspartate => N-Carbamoyl-L-aspartate. Carbamoyl phosphate + L-Aspartate <=> Orthophosphate + N-Carbamoyl-L-aspartate (R01397, EC 2.1.3.2). Catalysed by aspartate carbamoyltransferase catalytic subunit: pyrB (AGREI_1581).
L-Aspartate => N-(L-Arginino)succinate. ATP + L-Citrulline + L-Aspartate <=> AMP + Diphosphate + N-(L-Arginino)succinate (R01954, EC 6.3.4.5). Catalysed by argininosuccinate synthase: argG (AGREI_2142).
N-(L-Arginino)succinate => Fumarate. N-(L-Arginino)succinate <=> Fumarate + L-Arginine (R01086, EC 4.3.2.1). Catalysed by argininosuccinate lyase: argH (AGREI_1339).
